Organism: Leisingera methylohalidivorans DSM 14336 MB2, genome GCF_000511355.1 (Alphaproteobacteria); 1 of 18 orthologous groups of one pathway present.

- VirD4, Type IV secretion/DNA transfer system ATPase VirD4/TraG/TraD (COG3505): METH_RS20360 (WP_044008805.1, 765 aa)
Not found in this genome: VirB1 (COG6031), VirB2 (COG3838), VirB3 (COG3702), VirB4 (COG3451), VirB5 (COG6032), VirB6 (COG3704), VirB7 (COG6033), VirB8 (COG3736), VirB9 (COG3504), VirB10 (COG2948), VirB11 (COG0630), VirD2 (COG3843), VirJ (COG3946), TraF (COG4959), TrbD (COG5268), TrbF (COG3701), TrbL (COG3846)

Pathway or system: Type IV secretion system.
